GMP biosynthesis in Legionella septentrionalis

Class: Purine metabolism. Proteins placed by automatic annotation (unreviewed entries).

Sub-pathway: GMP from XMP (L-Gln route)
Step 1 of 1: GMP synthase (glutamine-hydrolyzing) (EC 6.3.5.2). Genes: guaA (EKM59_03130, A0A3S1CM58)
  XMP + L-glutamine + ATP + H2O = GMP + L-glutamate + AMP + diphosphate + 2 H(+) [RHEA:11680]
